Gut microbiome atlas model msp_0311: Primary bile acid biosynthesis
Organism: unclassified Clostridiales 5 (metagenomic species pangenome msp_0311)
4 reactions.
The model file names no subsystems; reactions are grouped by the subsystem or pathway that their identifiers have in BiGG, VMH, KEGG or MetaCyc, so a group may be only a fragment of its pathway.

- NADH + H+ + 7alpha-Hydroxy-5beta-cholestan-3-one => NAD + 5beta-Cholestane-3alpha,7alpha-diol in the cytosol. 3alpha,7alpha-Dihydroxy-5beta-cholestane:NAD+ oxidoreductase (EC 1.1.1.50, 1.1.1.53), no gene assigned.
- NADPH + H+ + 7alpha-Hydroxy-5beta-cholestan-3-one => NADP + 5beta-Cholestane-3alpha,7alpha-diol in the cytosol. 3alpha,7alpha-Dihydroxy-5beta-cholestane:NADP+ oxidoreductase (EC 1.1.1.50, 1.1.1.53), no gene assigned.
- NADH + H+ + 7alpha,12alpha-Dihydroxy-5beta-cholestan-3-one => NAD + 3alpha,7alpha,12alpha-Trihydroxycoprostane in the cytosol. 3alpha,7alpha,12alpha-Trihydroxy-5beta-cholestane:NAD+ (EC 1.1.1.50, 1.1.1.53), no gene assigned.
- NADPH + H+ + 7alpha,12alpha-Dihydroxy-5beta-cholestan-3-one => NADP + 3alpha,7alpha,12alpha-Trihydroxycoprostane in the cytosol. 3alpha,7alpha,12alpha-Trihydroxy-5beta-cholestane:NADP+ (EC 1.1.1.50, 1.1.1.53), no gene assigned.